Pathway: Integrated stress response (ISR) signaling pathway - Metabacillus hrfriensis
KEGG pathway mhrf04156
Organism: Metabacillus hrfriensis (Prokaryotes > Bacteria > Bacilli > Metabacillus)
Derived from the reference map by orthology, which does not show that the pathway is active here.
Only part of this genome's gene assignments is listed here.
Class: Cellular Processes > Cell growth and death

Genes
- dnaK (QLQ22_18125): molecular chaperone DnaK [K04043]
- groL (QLQ22_01565): chaperonin GroEL [K04077; EC 5.6.1.7]
- htpG (QLQ22_24695): molecular chaperone HtpG [K04079]
